Urea cycle in Thiomonas delicata

Class: Nitrogen metabolism. Proteins placed by automatic annotation (unreviewed entries).

Sub-pathway: L-ornithine and urea from L-arginine
Step 1 of 1: arginase (EC 3.5.3.1). Genes: arcB (THIARS_40348, A0A238D0G3)
  L-arginine + H2O = urea + L-ornithine [RHEA:20569]
